Riboflavin metabolism - Chryseobacterium oranimense
KEGG pathway cora00740
Organism: Chryseobacterium oranimense (Prokaryotes > Bacteria > Bacteroidota > Chryseobacterium)
Projected from a reference pathway through KEGG orthologs, so not all of it need apply to this organism.
Class: Metabolism > Metabolism of cofactors and vitamins

[Riboflavin biosynthesis, plants and bacteria, GTP => riboflavin/FMN/FAD (module M00125, partly present)]
Step 1: GTP => 2,5-Diamino-6-(5-phospho-D-ribosylamino)pyrimidin-4(3H)-one. GTP + 4 H2O <=> Formate + 2,5-Diamino-6-(5-phospho-D-ribosylamino)pyrimidin-4(3H)-one + 2 Orthophosphate (R00425, EC 3.5.4.25). Catalysed by GTP cyclohydrolase II: ribA (N0B40_12990); 3,4-dihydroxy 2-butanone 4-phosphate synthase / GTP cyclohydrolase II: ribB (N0B40_19670).
Step 2: 2,5-Diamino-6-(5-phospho-D-ribosylamino)pyrimidin-4(3H)-one => 5-Amino-6-(5'-phosphoribosylamino)uracil. 2,5-Diamino-6-(5-phospho-D-ribosylamino)pyrimidin-4(3H)-one + H2O <=> 5-Amino-6-(5'-phosphoribosylamino)uracil + Ammonia (R03459, EC 3.5.4.26). Catalysed by diaminohydroxyphosphoribosylaminopyrimidine deaminase / 5-amino-6-(5-phosphoribosylamino)uracil reductase: ribD (N0B40_12080).
Step 3: 5-Amino-6-(5'-phosphoribosylamino)uracil => 5-Amino-6-(5'-phospho-D-ribitylamino)uracil. 5-Amino-6-(5'-phospho-D-ribitylamino)uracil + NADP+ <=> 5-Amino-6-(5'-phosphoribosylamino)uracil + NADPH + H+ (R03458, EC 1.1.1.193). Catalysed by diaminohydroxyphosphoribosylaminopyrimidine deaminase / 5-amino-6-(5-phosphoribosylamino)uracil reductase: ribD.
Step 4: 5-Amino-6-(5'-phospho-D-ribitylamino)uracil => 5-Amino-6-(1-D-ribitylamino)uracil. Reaction R07280. No gene is listed for this step.
Step 5: New starting compound: D-Ribulose 5-phosphate => L-3,4-Dihydroxybutan-2-one 4-phosphate. D-Ribulose 5-phosphate <=> L-3,4-Dihydroxybutan-2-one 4-phosphate + Formate (R07281, EC 4.1.99.12). Catalysed by 3,4-dihydroxy 2-butanone 4-phosphate synthase: ribB (N0B40_18900); 3,4-dihydroxy 2-butanone 4-phosphate synthase / GTP cyclohydrolase II: ribB.
Step 6: 5-Amino-6-(1-D-ribitylamino)uracil + L-3,4-Dihydroxybutan-2-one 4-phosphate => 6,7-Dimethyl-8-(D-ribityl)lumazine. 5-Amino-6-(1-D-ribitylamino)uracil + L-3,4-Dihydroxybutan-2-one 4-phosphate <=> 6,7-Dimethyl-8-(D-ribityl)lumazine + 2 H2O + Orthophosphate (R04457, EC 2.5.1.78). Catalysed by 6,7-dimethyl-8-ribityllumazine synthase: ribH (N0B40_14970).
Step 7: 6,7-Dimethyl-8-(D-ribityl)lumazine => Riboflavin. 2 6,7-Dimethyl-8-(D-ribityl)lumazine <=> Riboflavin + 5-Amino-6-(1-D-ribitylamino)uracil (R00066, EC 2.5.1.9). Catalysed by riboflavin synthase: N0B40_18080.
Step 8: Riboflavin => FMN. ATP + Riboflavin <=> ADP + FMN (R00549, EC 2.7.1.26). Catalysed by riboflavin kinase / FMN adenylyltransferase: N0B40_05480.
Step 9: FMN => FAD. ATP + FMN <=> Diphosphate + FAD (R00161, EC 2.7.7.2). Catalysed by riboflavin kinase / FMN adenylyltransferase: N0B40_05480.

[Compounds on the reference map, across all species]
FAD; GTP; FMN; D-Ribulose 5-phosphate; Dimethylallyl diphosphate; Riboflavin; Ribitol; Reduced riboflavin; 5-Amino-6-(5'-phosphoribosylamino)uracil; 2,5-Diamino-6-(5-phospho-D-ribosylamino)pyrimidin-4(3H)-one; FADH2; Prenol; Lumichrome; Reduced FMN; Dimethylbenzimidazole; 6,7-Dimethyl-8-(D-ribityl)lumazine; 5-Amino-6-(5'-phospho-D-ribitylamino)uracil; 5-Amino-6-(1-D-ribitylamino)uracil; 7-Hydroxy-6-methyl-8-ribityllumazine; L-3,4-Dihydroxybutan-2-one 4-phosphate; 2-Amino-5-formylamino-6-(5-phospho-D-ribosylamino)pyrimidin-4(3H)-one; 2,5-Diamino-6-(5-phospho-D-ribitylamino)pyrimidin-4(3H)-one; Dimethylallyl phosphate; Prenylated FMNH2

[Related pathways]
Pentose phosphate pathway; Pentose and glucuronate interconversions; Purine metabolism; Porphyrin metabolism; Terpenoid backbone biosynthesis
